A KEGG organism pathway
Organism: Dyadobacter pollutisoli (Prokaryotes > Bacteria > Bacteroidota > Dyadobacter)
The steps and any description are KEGG's general ones. This genome's genes are matched to them by orthology.

Genes
- ON006_25015: anthranilate synthase component I family protein [K01657; EC 4.1.3.27]
- ON006_25025: aminodeoxychorismate/anthranilate synthase component II [K01658; EC 4.1.3.27]
- ON006_21920: AMP-binding protein [K01897; EC 6.2.1.3]
- ON006_14430: glycosyl hydrolase [K01218; EC 3.2.1.78]
- ribD (ON006_28250): bifunctional diaminohydroxyphosphoribosylaminopyrimidine deaminase/5-amino-6-(5-phosphoribosylamino)uracil reductase RibD [K11752; EC 3.5.4.26, 1.1.1.193]
- ON006_26495: DMT family transporter [K09936]
- ON006_00555: efflux transporter outer membrane subunit [K18139]
- ON006_12055: efflux transporter outer membrane subunit [K18139]
- ON006_15750: TolC family protein [K18139]
- ON006_30065: efflux transporter outer membrane subunit [K18139]
- yidC (ON006_10445): membrane protein insertase YidC [K03217]
- secDF (ON006_23755): protein translocase subunit SecDF [K12257]
- secE (ON006_23160): preprotein translocase subunit SecE [K03073]
- secG (ON006_31890): preprotein translocase subunit SecG [K03075]
- secY (ON006_28470): preprotein translocase subunit SecY [K03076]
- yajC (ON006_18955): preprotein translocase subunit YajC [K03210]
- secA (ON006_23970): preprotein translocase subunit SecA [K03070; EC 7.4.2.8]
- ftsY (ON006_23660): signal recognition particle-docking protein FtsY [K03110]
- ffh (ON006_22700): signal recognition particle protein [K03106; EC 3.6.5.4]
- ON006_08645: phospholipase C, phosphocholine-specific [K01114; EC 3.1.4.3]

This pathway is Quorum sensing - Dyadobacter pollutisoli.
KEGG pathway dpf02024
Class: Cellular Processes > Cellular community - prokaryotes
